RNA degradation - Aquabacterium sp. J223
KEGG pathway aqj03018
Organism: Aquabacterium sp. J223 (Prokaryotes > Bacteria > Betaproteobacteria > Aquabacterium)
Genes are placed on KEGG's reference pathway by orthology. The organism may not use every step.
Only part of this genome's gene assignments is listed here.
Class: Genetic Information Processing > Folding, sorting and degradation

Genes:
rho (LRS07_11145): transcription termination factor Rho [K03628]
groL (LRS07_21780): chaperonin GroEL [K04077; EC 5.6.1.7]
